EMBL GEMs Conexibacter woesei DSM 14684: Nucleotide Metabolism
Organism: Conexibacter woesei DSM 14684
3 reactions and 4 genes.
The model file names no subsystems; reactions are grouped by the subsystem or pathway that their identifiers have in BiGG, VMH, KEGG or MetaCyc, so a group may be only a fragment of its pathway.

1. Adenylate kinase (Inorganic triphosphate) (ADK2), EC 2.7.4.3
   AMP + Inorganic triphosphate <=> ADP + Diphosphate  (cytosol)
   Genes: WP_041731792.1

2. CTP synthase  NH3 (CTPS1), EC 6.3.4.2
   ATP + Ammonium + UTP => ADP + CTP + 2 H+ + Phosphate  (cytosol)
   Genes: WP_012934556.1

3. 5-Methylcytosine aminohydrolase (MCSNAH), EC 3.5.4.1
   H+ + H2O + 5-Methylcytosine <=> Ammonium + Thymine  (cytosol)
   Genes: WP_012933926.1 or WP_012936808.1